FAD biosynthesis in Tamilnaduibacter salinus

Class: Cofactor biosynthesis. Proteins placed by automatic annotation (unreviewed entries).

Sub-pathway: FAD from FMN
Step 1 of 1: FAD synthase (EC 2.7.7.2); riboflavin kinase (EC 2.7.1.26). Genes: ribF (CF392_12345, A0A2A2I264)
  FMN + ATP + H(+) = FAD + diphosphate [RHEA:17237]
  riboflavin + ATP = FMN + ADP + H(+) [RHEA:14357]
